A KEGG organism pathway
Organism: Pieris napi (green-veined white) (Eukaryotes > Animals > Insects > Lepidoptera)
The steps and any description are KEGG's general ones. This genome's genes are matched to them by orthology.

Interactions and regulation (reference wiring, genes placed by orthology)
- Eip63F-1 group (Eip63F-1, 125062239 [CALM], 125048588 [CALM], 125061388 [CALM]) binds ninaC/125049852 [MYO3].
- ninaC/125049852 [MYO3] binds 125057293 [ACTB_G1]/125057294 [ACTB_G1].
- Arr2 binds ninaC/125049852 [MYO3].
- Galphaq/Gbeta76C/Ggamma30A activates norpA/Plc21C.
- norpA/Plc21C activates Diacylglycerol and D-myo-Inositol 1,4,5-trisphosphate.
- Diacylglycerol activates Pkc53E.
- Pkc53E activates trp/125057690 [TRPC4] by phosphorylation.
- D-myo-Inositol 1,4,5-trisphosphate activates Itpr.
- CaMKII inhibits Arr2 by phosphorylation.
- Arachidonate activates trp/125057690 [TRPC4].
- Calcium cation activates Pkc53E.
- Calcium cation binds Eip63F-1 group.
- Arr2 changes state to Arr2.
- Calcium cation acts indirectly on trp/125057690 [TRPC4].

Genes
- Galphaq (125063226): guanine nucleotide-binding protein G(q) subunit alpha isoform X1 [K04634]
- Gbeta76C (125062801): guanine nucleotide-binding protein subunit beta-2 [K07972]
- Ggamma30A (125057795): guanine nucleotide-binding protein subunit gamma-e [K04547]
- norpA (125052055): 1-phosphatidylinositol 4,5-bisphosphate phosphodiesterase isoform X1 [K05858; EC 3.1.4.11]
- Plc21C (125052316): 1-phosphatidylinositol 4,5-bisphosphate phosphodiesterase classes I and II isoform X1 [K05858; EC 3.1.4.11]
- trp (125056659): transient receptor potential protein isoform X1 [K04967]
- 125057690: transient receptor potential-gamma protein-like isoform X1 [K04967]
- trpl (125056660): transient-receptor-potential-like protein isoform X1 [K13803]
- Pkc53E (125048596): protein kinase C, brain isozyme [K02677; EC 2.7.11.13]
- Eip63F-1 (125053761): calcium-binding protein E63-1 isoform X1 [K02183]
- 125062239: calmodulin isoform X1 [K02183]
- 125048588: calmodulin-like isoform X1 [K02183]
- 125061388: calmodulin-like protein 4 [K02183]
- 125049852: myosin-IIIb-like isoform X1 [K08834; EC 2.7.11.1]
- ninaC (125051061): neither inactivation nor afterpotential protein C isoform X1 [K08834; EC 2.7.11.1]
- 125057293: actin-5C [K05692]
- 125057294: actin, cytoplasmic A3a [K05692]
- Arr2 (125056649): arrestin homolog [K13805]
- Itpr (125057148): inositol 1,4,5-trisphosphate receptor isoform X1 [K04958]
- Gprk1 (125053612): G protein-coupled receptor kinase 1 isoform X1 [K00910; EC 2.7.11.15]
- CaMKII (125051404): calcium/calmodulin-dependent protein kinase type II alpha chain [K04515; EC 2.7.11.17]
- inaE (125054465): diacylglycerol lipase-beta isoform X1 [K13806; EC 3.1.1.116]
- rdgC (125061213): serine/threonine-protein phosphatase rdgC [K13807; EC 3.1.3.16]

This pathway is Phototransduction - fly - Pieris napi (green-veined white).
KEGG pathway pnap04745
Class: Organismal Systems > Sensory system
